A KEGG organism pathway
Organism: Mycobacterium lentiflavum (Prokaryotes > Bacteria > Actinomycetota > Mycobacterium)
The steps and any description are KEGG's general ones. This genome's genes are matched to them by orthology.

[Reactions]
sn-Glycerol 3-phosphate => 1-Acyl-sn-glycerol 3-phosphate. sn-Glycerol 3-phosphate + Acyl-CoA <=> 1-Acyl-sn-glycerol 3-phosphate + CoA (R00851, EC 2.3.1.15). Catalysed by glycerol-3-phosphate O-acyltransferase: MJO58_11825, MJO58_19195.
1-Acyl-sn-glycerol 3-phosphate => Phosphatidate. Phosphatidate + CoA <=> 1-Acyl-sn-glycerol 3-phosphate + Acyl-CoA (R02241, EC 2.3.1.51). Catalysed by 1-acyl-sn-glycerol-3-phosphate acyltransferase: MJO58_16365.
1,2-Diacyl-sn-glycerol => Triacylglycerol. Triacylglycerol + CoA <=> 1,2-Diacyl-sn-glycerol + Acyl-CoA (R02251, EC 2.3.1.20). Catalysed by wax synthase / diacylglycerol O-acyltransferase: MJO58_02205, MJO58_05610, MJO58_06350, MJO58_07215, MJO58_10460, MJO58_11205, MJO58_12260, MJO58_13325, MJO58_13435, MJO58_15180, MJO58_19205, MJO58_26255; diacylglycerol O-acyltransferase / trehalose O-mycolyltransferase / mycolyltransferase Ag85: ag85C (MJO58_01485), MJO58_14065, ag85A (MJO58_26860).
1-Acylglycerol => Glycerol. 1-Acylglycerol + H2O <=> Glycerol + Fatty acid (R01351, EC 3.1.1.23). Catalysed by acylglycerol lipase: MJO58_02005.
sn-Glycerol 3-phosphate => Glycerol. sn-Glycerol 3-phosphate + H2O <=> Glycerol + Orthophosphate (R00841, EC 3.1.3.21). Catalysed by glycerol-1-phosphatase: MJO58_12525.
Glycerol => sn-Glycerol 3-phosphate. ATP + Glycerol <=> ADP + sn-Glycerol 3-phosphate (R00847, EC 2.7.1.30). Catalysed by glycerol kinase: glpK (MJO58_25915).
1,2-Diacyl-sn-glycerol => Phosphatidate. ATP + 1,2-Diacyl-sn-glycerol <=> ADP + Phosphatidate (R02240, EC 2.7.1.107). Catalysed by diacylglycerol kinase (ATP): MJO58_16865.
D-Glyceraldehyde <=> D-Glycerate. D-Glyceraldehyde + NAD+ + H2O <=> D-Glycerate + NADH + H+ (R01752, EC 1.2.1.3). Catalysed by aldehyde dehydrogenase (NAD+): MJO58_00520, MJO58_01385, MJO58_01665, MJO58_02235, MJO58_19480, MJO58_20870, MJO58_21190, MJO58_24470.
D-Glycerate => 2-Phospho-D-glycerate. D-Glycerate + ATP <=> 2-Phospho-D-glycerate + ADP (R08572, EC 2.7.1.165). Catalysed by glycerate 2-kinase: MJO58_16495.
Glycerol <=> D-Glyceraldehyde. Glycerol + NADP+ <=> D-Glyceraldehyde + NADPH + H+ (R01041, EC 1.1.1.2). Catalysed by alcohol dehydrogenase (NADP+): MJO58_08045.

The pathway described above: Glycerolipid metabolism - Mycobacterium lentiflavum
KEGG pathway mlw00561
Class: Metabolism > Lipid metabolism
